A KEGG organism pathway
Organism: Blautia producta DSM 935 (Prokaryotes > Bacteria > Clostridia > Blautia)
Genes are placed on KEGG's reference pathway by orthology. The organism may not use every step.

Interactions and regulation (reference wiring, genes placed by orthology)
lacC is linked to beta-D-Fructose 1,6-bisphosphate (relation type not given).

Genes
lacC (BLCOC_51470): 1-phosphofructokinase [K00882; EC 2.7.1.56]
fruA (BLCOC_51460): fructose PTS system EIIBC or EIIC component [K02770; EC 2.7.1.202]
ptsI (BLCOC_51440): phosphoenolpyruvate-protein phosphotransferase (PTS system enzyme I) [K08483; EC 2.7.3.9]

Name of this pathway: Phosphotransferase system (PTS) - Blautia producta DSM 935
KEGG pathway bcoc02060
Class: Environmental Information Processing > Membrane transport
